Allantoin degradation

Organism: Arabidopsis lyrata
Source: Plant Reactome R-ALY-1119502; GO: allantoin catabolic process (GO:0000256)

Inferred computationally, by protein orthology, from the curated rice pathway; names of forms and residue numbers follow that pathway's proteins.

Part of: Amine and polyamine biosynthesis

Steps, following the curated links (steps without a link are placed after those that make their inputs):

Step 1. Conversion of allantoin to allantoate
H2O + allantoin [endoplasmic reticulum lumen] -> allantoate [endoplasmic reticulum lumen]
Enzyme or catalyst: LOC9310891 [endoplasmic reticulum lumen], allantoinase activity (EC 3.5.2.5)
Where:
  allantoate = allantoic acid
Followed by: step 2

Step 2. Conversion of allantoate to ureidoglycine
H2O + allantoate [endoplasmic reticulum lumen] -> S-ureidoglycine [endoplasmic reticulum lumen] + CO2 [endoplasmic reticulum lumen] + NH4+ [endoplasmic reticulum lumen]
Enzyme or catalyst: LOC9306021 [endoplasmic reticulum lumen], allantoate deiminase activity (EC 3.5.3.9)
Where:
  S-ureidoglycine = (S)-2-ureidoglycine zwitterion
Followed by: step 3

Step 3. Conversion of ureidoglycine to ureidoglycolate
S-ureidoglycine [endoplasmic reticulum lumen] + H2O -> S-(-)-Ureidoglycolate [endoplasmic reticulum lumen] + NH4+ [endoplasmic reticulum lumen]
Enzyme or catalyst: LOC9304160 [endoplasmic reticulum lumen], ureidoglycine aminohydrolase activity (EC 3.5.3.26)
Where:
  S-(-)-Ureidoglycolate = (-)-ureidoglycolic acid
Followed by: step 4

Step 4. Conversion of ureidoglycolate to glyoxylate
H2O + S-(-)-Ureidoglycolate [endoplasmic reticulum lumen] -> glyoxylate [endoplasmic reticulum lumen] + CO2 [endoplasmic reticulum lumen] + NH4+ [endoplasmic reticulum lumen]
Enzyme or catalyst: LOC9301486 [endoplasmic reticulum lumen], ureidoglycolate hydrolase activity (EC 3.5.1.116)
Where:
  glyoxylate = glyoxylic acid
Followed by: step 5

Step 5. Conversion of glyoxylate to 2-hydroxy-3-oxopropanoic acid
glyoxylate -> 2-hydroxy-3-oxopropanoic acid + CO2
Location: plastid stroma
Enzyme or catalyst: Homologues of tartronate-semialdehyde synthase, tartronate-semialdehyde synthase activity (EC 4.1.1.47)
Where:
  Homologues of tartronate-semialdehyde synthase = any of PDC2, fgenesh2_kg.6__79__AT5G01320.1, LOC9303277, PDC3

Step 6. Conversion of glycerate to 3-phosphoglycerate
D-glycerate + ATP -> ADP + 3PG
Location: plastid stroma
Enzyme or catalyst: LOC9323897 [chloroplast], glycerate kinase activity (EC 2.7.1.31)
Where:
  D-glycerate = D-glyceric acid
  3PG = 3-phosphonato-D-glycerate(3-)

Members (9): LOC9301486, LOC9303277, LOC9304160, LOC9306021, LOC9310891, LOC9323897, PDC2, PDC3, fgenesh2_kg.6__79__AT5G01320.1